Organism: Allopontixanthobacter sediminis. Proteins placed by automatic annotation (unreviewed entries).

Sub-pathway: S-methyl-5-thio-alpha-D-ribose 1-phosphate from S-methyl-5'-thioadenosine (phosphorylase route)
Step 1 of 1: S-methyl-5'-thioadenosine phosphorylase (EC 2.4.2.28). Genes: mtnP (GRI65_09990, A0A845B3L9)
  S-methyl-5'-thioadenosine + phosphate = 5-(methylsulfanyl)-alpha-D-ribose 1-phosphate + adenine [RHEA:11852]

Pathway: L-methionine biosynthesis via salvage pathway (amino-acid biosynthesis) in Allopontixanthobacter sediminis.
